Regulon: Tp1g28280 targets
Species: Thellungiella parvula
Database: PlantRegMap
Method: promoter motif matches that lie in conserved elements or pass the FunTFBS conservation filter

Targets with a functional binding site (FunTFBS) (10):
Tp1g23930, Tp1g39060, Tp1g39070, Tp2g18400, Tp3g15990, Tp3g23150, Tp4g19870, Tp5g34140, Tp7g15040, Tp7g16390

Targets with a motif in a conserved element (38):
Tp3g19300, Tp6g28460, Tp5g08400, Tp3g27060, Tp3g33320, Tp1g18380, Tp3g16160, Tp5g31530, Tp4g12290, Tp3g00700, Tp1g16900, Tp4g04310, Tp3g14210, Tp7g24330, Tp3g12870, Tp1g19460, Tp1g12080, Tp7g34440, Tp1g00810, Tp4g24530, Tp6g25890, Tp4g27950, Tp3g14110, Tp3g14270, Tp6g05480,
Tp5g13620, Tp5g07800, Tp6g03810, Tp4g18310, Tp6g27330, Tp7g35020, Tp4g12280, Tp7g17210, Tp4g20170, Tp1g03850, Tp6g34850, Tp5g08670, Tp3g18740
